# Porphyrin metabolism - Paenibacillus lutimineralis
KEGG pathway plut00860
Organism: Paenibacillus lutimineralis (Prokaryotes > Bacteria > Bacilli > Paenibacillus)
Derived from the reference map by orthology, which does not show that the pathway is active here.
Class: Metabolism > Metabolism of cofactors and vitamins

Porphyrins are a group of chemical compounds with the backbone ring structure consisting of four linked pyrrole units. Metal complexes of porphyrins, as well as those of corrinoids with the one-carbon shorter ring structure, play important biological roles. They include iron-containing heme, magnesium-containing chlorophyll, nickel-containing coenzyme F430 and cobalt-containing cobamide (such as vitamin B12 coenzyme) as shown in this map.

Heme biosynthesis, plants and bacteria, glutamate => heme (module M00121, complete in this genome):
Step 1: L-Glutamate => L-Glutamyl-tRNA(Glu). tRNA(Glu) + L-Glutamate + ATP <=> L-Glutamyl-tRNA(Glu) + Diphosphate + AMP (R05578, EC 6.1.1.17). Catalysed by glutamyl-tRNA synthetase: EI981_17055.
Step 2: L-Glutamyl-tRNA(Glu) => (S)-4-Amino-5-oxopentanoate. L-Glutamyl-tRNA(Glu) + NADPH + H+ <=> (S)-4-Amino-5-oxopentanoate + tRNA(Glu) + NADP+ (R04109, EC 1.2.1.70). Catalysed by glutamyl-tRNA reductase: EI981_23175.
Step 3: (S)-4-Amino-5-oxopentanoate => 5-Aminolevulinate. 5-Aminolevulinate <=> (S)-4-Amino-5-oxopentanoate (R02272, EC 5.4.3.8). Catalysed by glutamate-1-semialdehyde 2,1-aminomutase: EI981_03800, hemL (EI981_15570), EI981_15645, hemL (EI981_23150).
Step 4: 5-Aminolevulinate => Porphobilinogen. 2 5-Aminolevulinate <=> Porphobilinogen + 2 H2O (R00036, EC 4.2.1.24). Catalysed by porphobilinogen synthase: hemB (EI981_23155).
Step 5: Porphobilinogen => Hydroxymethylbilane. 4 Porphobilinogen + H2O <=> Hydroxymethylbilane + 4 Ammonia (R00084, EC 2.5.1.61). Catalysed by hydroxymethylbilane synthase: EI981_23165.
Step 6: Hydroxymethylbilane => Uroporphyrinogen III. Hydroxymethylbilane <=> Uroporphyrinogen III + H2O (R03165, EC 4.2.1.75). Catalysed by uroporphyrinogen-III synthase: EI981_26815; uroporphyrinogen III methyltransferase / synthase: cobA (EI981_23160).
Step 7: Uroporphyrinogen III => Coproporphyrinogen III. Uroporphyrinogen III <=> Coproporphyrinogen III + 4 CO2 (R03197, EC 4.1.1.37). Catalysed by uroporphyrinogen decarboxylase: hemE (EI981_19520).
Step 8: Coproporphyrinogen III => Protoporphyrinogen IX. Coproporphyrinogen III + 2 S-Adenosyl-L-methionine <=> Protoporphyrinogen IX + 2 CO2 + 2 L-Methionine + 2 5'-Deoxyadenosine (R06895, EC 1.3.98.3). Catalysed by oxygen-independent coproporphyrinogen III oxidase: EI981_06725.
Step 9: Protoporphyrinogen IX => Protoporphyrin. Protoporphyrinogen IX + 3 Oxygen <=> Protoporphyrin + 3 Hydrogen peroxide (R03222, EC 1.3.3.4). Catalysed by protoporphyrinogen/coproporphyrinogen III oxidase: hemG (EI981_15680).
Step 10: Protoporphyrin => Heme. Protoporphyrin + Fe2+ <=> Heme + 2 H+ (R00310, EC 4.98.1.1). Catalysed by protoporphyrin/coproporphyrin ferrochelatase: EI981_09640, EI981_19515.

Cobalamin biosynthesis, cobyrinate a,c-diamide => cobalamin (module M00122, complete in this genome):
Step 1: Cob(II)yrinate a,c diamide => Adenosyl cobyrinate a,c diamide. 2 ATP + 2 Cob(II)yrinate a,c diamide + [Reduced NADPH---hemoprotein reductase] <=> 2 Triphosphate + 2 Adenosyl cobyrinate a,c diamide + [Oxidized NADPH---hemoprotein reductase] (R12184, EC 2.5.1.17). Catalysed by cob(I)alamin adenosyltransferase: EI981_20985.
Step 2: Adenosyl cobyrinate a,c diamide => Adenosyl cobyrinate hexaamide. Adenosyl cobyrinate a,c diamide + 4 L-Glutamine + 4 ATP + 4 H2O <=> Adenosyl cobyrinate hexaamide + 4 L-Glutamate + 4 Orthophosphate + 4 ADP (R05225, EC 6.3.5.10). Catalysed by adenosylcobyric acid synthase: EI981_21470.
Step 3: Adenosyl cobyrinate hexaamide => Adenosyl cobinamide. ATP + Adenosyl cobyrinate hexaamide + (R)-1-Aminopropan-2-ol <=> ADP + Orthophosphate + Adenosyl cobinamide (R07302, EC 6.3.1.10). Catalysed by adenosylcobinamide-phosphate synthase: cobD (EI981_21610).
Step 4: Adenosyl cobinamide => Adenosyl cobinamide phosphate. Adenosyl cobinamide + ATP <=> Adenosyl cobinamide phosphate + ADP (R05221, EC 2.7.1.156). Catalysed by adenosylcobinamide kinase / adenosylcobinamide-phosphate guanylyltransferase: EI981_21480. Alternatively: Adenosyl cobinamide + GTP <=> Adenosyl cobinamide phosphate + GDP (R06558, EC 2.7.1.156). Catalysed by adenosylcobinamide kinase / adenosylcobinamide-phosphate guanylyltransferase: EI981_21480.
- Alternative to steps 3-4: Adenosyl cobyrinate hexaamide => Adenosyl cobinamide phosphate. Adenosyl cobyrinate hexaamide + D-1-Aminopropan-2-ol O-phosphate + ATP <=> Adenosyl cobinamide phosphate + ADP + Orthophosphate (R06529, EC 6.3.1.10). Catalysed by adenosylcobinamide-phosphate synthase: cobD.
Step 5: Adenosyl cobinamide phosphate => Adenosine-GDP-cobinamide. Adenosyl cobinamide phosphate + GTP <=> Adenosine-GDP-cobinamide + Diphosphate (R05222, EC 2.7.7.62). Catalysed by adenosylcobinamide kinase / adenosylcobinamide-phosphate guanylyltransferase: EI981_21480.
Step 6: New starting compound: Dimethylbenzimidazole => N1-(5-Phospho-alpha-D-ribosyl)-5,6-dimethylbenzimidazole. Nicotinate D-ribonucleotide + Dimethylbenzimidazole <=> Nicotinate + N1-(5-Phospho-alpha-D-ribosyl)-5,6-dimethylbenzimidazole + H+ (R04148, EC 2.4.2.21). Catalysed by nicotinate-nucleotide--dimethylbenzimidazole phosphoribosyltransferase: cobT (EI981_21485).
Step 7: N1-(5-Phospho-alpha-D-ribosyl)-5,6-dimethylbenzimidazole => alpha-Ribazole. N1-(5-Phospho-alpha-D-ribosyl)-5,6-dimethylbenzimidazole + H2O <=> alpha-Ribazole + Orthophosphate (R04594, EC 3.1.3.73). Catalysed by alpha-ribazole phosphatase: EI981_21510.
Step 8: Adenosine-GDP-cobinamide + alpha-Ribazole => Cobamide coenzyme. Cobamide coenzyme + GMP <=> Adenosine-GDP-cobinamide + alpha-Ribazole (R05223, EC 2.7.8.26). Catalysed by adenosylcobinamide-GDP ribazoletransferase: cobS (EI981_21475).

Heme biosynthesis, bacteria, glutamyl-tRNA => coproporphyrin III => heme (module M00926, complete in this genome):
Step 1: L-Glutamyl-tRNA(Glu) => (S)-4-Amino-5-oxopentanoate. Reaction R04109 (EI981_23175), as in step 2 of module M00121.
Step 2: (S)-4-Amino-5-oxopentanoate => 5-Aminolevulinate. Reaction R02272 (EI981_03800, hemL, EI981_15645), as in step 3 of module M00121.
Step 3: 5-Aminolevulinate => Porphobilinogen. Reaction R00036 (hemB), as in step 4 of module M00121.
Step 4: Porphobilinogen => Hydroxymethylbilane. Reaction R00084 (EI981_23165), as in step 5 of module M00121.
Step 5: Hydroxymethylbilane => Uroporphyrinogen III. Reaction R03165 (EI981_26815, cobA), as in step 6 of module M00121.
Step 6: Uroporphyrinogen III => Coproporphyrinogen III. Reaction R03197 (hemE), as in step 7 of module M00121.
Step 7: Coproporphyrinogen III => Coproporphyrin III. Coproporphyrinogen III + 3 Oxygen <=> Coproporphyrin III + 3 Hydrogen peroxide (R04178, EC 1.3.3.15). Catalysed by protoporphyrinogen/coproporphyrinogen III oxidase: hemG.
Step 8: Coproporphyrin III => Fe-coproporphyrin III. Fe-coproporphyrin III + 2 H+ <=> Coproporphyrin III + Fe2+ (R11329, EC 4.99.1.9). Catalysed by protoporphyrin/coproporphyrin ferrochelatase: EI981_09640, EI981_19515.
Step 9: Fe-coproporphyrin III => Heme. Fe-coproporphyrin III + 2 Hydrogen peroxide <=> Heme + 2 CO2 + 4 H2O (R11522, EC 1.3.98.5). Catalysed by hydrogen peroxide-dependent heme synthase: EI981_23705.

Siroheme biosynthesis, glutamyl-tRNA => siroheme (module M00846, partly present):
Step 1: L-Glutamyl-tRNA(Glu) => (S)-4-Amino-5-oxopentanoate. Reaction R04109 (EI981_23175), as in step 2 of module M00121.
Step 2: (S)-4-Amino-5-oxopentanoate => 5-Aminolevulinate. Reaction R02272 (EI981_03800, hemL, EI981_15645), as in step 3 of module M00121.
Step 3: 5-Aminolevulinate => Porphobilinogen. Reaction R00036 (hemB), as in step 4 of module M00121.
Step 4: Porphobilinogen => Hydroxymethylbilane. Reaction R00084 (EI981_23165), as in step 5 of module M00121.
Step 5: Hydroxymethylbilane => Uroporphyrinogen III. Reaction R03165 (EI981_26815, cobA), as in step 6 of module M00121.
Step 6: Uroporphyrinogen III => Precorrin 2. 2 S-Adenosyl-L-methionine + Uroporphyrinogen III <=> 2 S-Adenosyl-L-homocysteine + Precorrin 2 (R03194, EC 2.1.1.107). Catalysed by uroporphyrinogen III methyltransferase / synthase: cobA.
Step 7: Precorrin 2 => Sirohydrochlorin. Precorrin 2 + NAD+ <=> Sirohydrochlorin + NADH + H+ (R03947, EC 1.3.1.76). Catalysed by precorrin-2 dehydrogenase: EI981_23170.
Step 8: Sirohydrochlorin => Siroheme. Reaction R02864. No gene is listed for this step.

Further reactions:
- Cob(I)yrinate a,c diamide => Adenosyl cobyrinate a,c diamide. Cob(I)yrinate a,c diamide + ATP <=> Adenosyl cobyrinate a,c diamide + Triphosphate (R05220, EC 2.5.1.17). Catalysed by cob(I)alamin adenosyltransferase: EI981_20985.
- Uroporphyrinogen I => Coproporphyrinogen I. Uroporphyrinogen I <=> Coproporphyrinogen I + 4 CO2 (R04972, EC 4.1.1.37). Catalysed by uroporphyrinogen decarboxylase: hemE.
- Heme => Heme O. Heme + H2O + trans,trans-Farnesyl diphosphate <=> Heme O + Diphosphate (R07411, EC 2.5.1.141). Catalysed by heme o synthase: EI981_15505, EI981_23930.
- Heme O => Heme A. Heme O + H2O + 2 Acceptor <=> Heme A + 2 Reduced acceptor (R07412, EC 1.17.99.9). Catalysed by heme a synthase: EI981_18715, EI981_23840.
- Heme => 5-Oxo-delta-bilirubin + Fe2+. Heme + 5 Reduced acceptor + 4 Oxygen <=> 5-Oxo-delta-bilirubin + Fe2+ + Formaldehyde + 5 Acceptor + 4 H2O (R10468, EC 1.14.99.48). Catalysed by heme oxygenase (staphylobilin-producing): EI981_04000.
- Adenosyl cobinamide => Adenosyl cobyrinate hexaamide. Adenosyl cobyrinate hexaamide + (R)-1-Aminopropan-2-ol <=> Adenosyl cobinamide + H2O (R05226, EC 3.5.1.90). Catalysed by adenosylcobinamide hydrolase: EI981_21615.
- Cob(I)alamin => Cobamide coenzyme. ATP + Cob(I)alamin <=> Triphosphate + Cobamide coenzyme (R01492, EC 2.5.1.17). Catalysed by cob(I)alamin adenosyltransferase: EI981_20985.
- L-Threonine O-3-phosphate => D-1-Aminopropan-2-ol O-phosphate. L-Threonine O-3-phosphate <=> D-1-Aminopropan-2-ol O-phosphate + CO2 (R06530, EC 4.1.1.81). Catalysed by threonine-phosphate decarboxylase: EI981_21620.
- Cobinamide => Adenosyl cobinamide. ATP + Cobinamide <=> Triphosphate + Adenosyl cobinamide (R07268, EC 2.5.1.17). Catalysed by cob(I)alamin adenosyltransferase: EI981_20985.

Compounds on the reference map, across all species:
L-Glutamate; Heme; Glycine; L-Threonine; Cobamide coenzyme; 5-Aminolevulinate; Bilirubin; Biliverdin; Cytochrome c; Cob(II)alamin; Siroheme; Cob(I)alamin; Porphobilinogen; Aquacob(III)alamin; Hydroxymethylbilane; Uroporphyrinogen III; Protoporphyrinogen IX; Hemoglobin; Chlorophyllide; Protoporphyrin; Precorrin 2; Uroporphyrin III; 4,5-Dioxopentanoate; Cyanocobalamin; Protochlorophyllide; L-Glutamyl-tRNA(Glu); Transferrin[Fe(II)]2; Dimethylbenzimidazole; Transferrin[Fe(III)]2; (R)-1-Aminopropan-2-ol; Coproporphyrinogen III; Aminoimidazole ribotide; Magnesium protoporphyrin; (S)-4-Amino-5-oxopentanoate; D-1-Aminopropan-2-ol O-phosphate; Magnesium protoporphyrin monomethyl ester; N1-(5-Phospho-alpha-D-ribosyl)-5,6-dimethylbenzimidazole; Chlorophyll a; Chlorophyll b; Uroporphyrinogen I; Uroporphyrin I; Coproporphyrinogen I; Coproporphyrin I; Coproporphyrin III; Precorrin 3A; Cobyrinate; Cobinamide; alpha-Ribazole; Coenzyme F430; Sirohydrochlorin; Apoferritin; Apotransferrin; Oxyhemoglobin; Myoglobin; Cytochrome a; Catalase; Peroxidase; (3Z)-Phycocyanobilin; Bilirubin beta-diglucuronide; L-Urobilinogen; I-Urobilinogen; D-Urobilinogen; L-Urobilin; Urobilin; D-Urobilin; Pheophytin a; Bacteriopheophytin; (3Z)-Phycoerythrobilin; (3Z)-Phytochromobilin; Precorrin 6Y; Precorrin 6X; Hydrogenobyrinate; Precorrin 3B; Precorrin 4; Precorrin 8X; Precorrin 5; Hydrogenobyrinate a,c diamide; Cob(II)yrinate a,c diamide; Cob(I)yrinate a,c diamide; Adenosyl cobyrinate a,c diamide; Adenosyl cobyrinate hexaamide; Adenosyl cobinamide; Adenosyl cobinamide phosphate; Adenosine-GDP-cobinamide; Bacteriochlorophyll a; Bacteriochlorophyll b; Cobalt-sirohydrochlorin; Cobalt-precorrin 4; Cobalt-precorrin 6; Cobalt-dihydro-precorrin 6; Cobalt-precorrin 8; 15,16-Dihydrobiliverdin; 13(1)-Hydroxy-magnesium-protoporphyrin IX 13-monomethyl ester; 13(1)-Oxo-magnesium-protoporphyrin IX 13-monomethyl ester; Divinylprotochlorophyllide; Divinyl chlorophyllide a; Divinylchlorophyll a; Zn-Bacteriochlorophyll a; L-Threonine O-3-phosphate; Fe2+; Fe3+; Heme A; Heme O; Cobalt-precorrin 5A; Cobalt-precorrin 5B; Cobalt-precorrin 7; 7(1)-Hydroxychlorophyllide a; Chlorophyllide b; Cobalt-factor III; Pheophorbide a; Red chlorophyll catabolite; Pyropheophorbide a; Primary fluorescent chlorophyll catabolite; 7(1)-Hydroxychlorophyll a; 3-Vinylbacteriochlorophyllide a; 3-Hydroxyethylbacteriochlorophyllide a; 3-Hydroxyethylchlorophyllide a; Bacteriochlorophyllide a; Bacteriochlorophyllide b; 8-Ethyl-12-methyl-3-vinylbacteriochlorophyllide d; Bacteriochlorophyllide d; Bacteriochlorophyllide c; Bacteriochlorophyll d; Bacteriochlorophyll c; Ferritin; 5-Oxo-delta-bilirubin; Geranylgeranyl bacteriochlorophyllide a; Fe-coproporphyrin III; 8,12-Diethyl-3-vinylbacteriochlorophyllide d; 12-Ethyl-8-propyl-3-vinylbacteriochlorophyllide d; 12-Ethyl-8-isobutyl-3-vinylbacteriochlorophyllide d; 8-Ethyl-12-methylbacteriochlorophyllide d; 8,12-Diethylbacteriochlorophyllide d; 12-Ethyl-8-propylbacteriochlorophyllide d; 12-Ethyl-8-isobutylbacteriochlorophyllide d; Geranylgeranyl bacteriochlorophyllide b; Nickel-sirohydrochlorin; Nickel-sirohydrochlorin a,c-diamide; 15,17(3)-Seco-F430-17(3)-acid; Bacteriochlorophyllide e; Biliverdin-IX-delta; Biliverdin-IX-beta; 5-Hydroxybenzimidazole; 12,18-Didecarboxysiroheme; Dihydro-heme d1; Heme d1; 5-Methoxybenzimidazole; 5-Methoxy-6-methylbenzimidazole

Modules complete in this genome:
- Heme biosynthesis, plants and bacteria, glutamate => heme (M00121)
- Cobalamin biosynthesis, cobyrinate a,c-diamide => cobalamin (M00122)
- Heme biosynthesis, bacteria, glutamyl-tRNA => coproporphyrin III => heme (M00926)

Related pathways:
- Purine metabolism; Alanine, aspartate and glutamate metabolism; Glycine, serine and threonine metabolism; Riboflavin metabolism
